MapMan bin: Protein biosynthesis > ribosome biogenesis > large ribosomal subunit (LSU) > LSU processome > pre-60S ribosomal subunit nuclear export
Species: Ceratophyllum demersum
Database: MapMan bin assignment (PLAZA 5.0)
Identifier: 17.1.2.2.2
Parent bin: Protein biosynthesis > ribosome biogenesis > large ribosomal subunit (LSU) > LSU processome
Child terms with annotated genes: Protein biosynthesis > ribosome biogenesis > large ribosomal subunit (LSU) > LSU processome > pre-60S ribosomal subunit nuclear export > NOC export complexes (6); Protein biosynthesis > ribosome biogenesis > large ribosomal subunit (LSU) > LSU processome > pre-60S ribosomal subunit nuclear export > export factor (ARX1) (2); Protein biosynthesis > ribosome biogenesis > large ribosomal subunit (LSU) > LSU processome > pre-60S ribosomal subunit nuclear export > export factor (Bud20) (1); Protein biosynthesis > ribosome biogenesis > large ribosomal subunit (LSU) > LSU processome > pre-60S ribosomal subunit nuclear export > ATP-dependent export factor (MDN1) (2); Protein biosynthesis > ribosome biogenesis > large ribosomal subunit (LSU) > LSU processome > pre-60S ribosomal subunit nuclear export > export factor (NMD3) (2); Protein biosynthesis > ribosome biogenesis > large ribosomal subunit (LSU) > LSU processome > pre-60S ribosomal subunit nuclear export > export factor (MRT4) (2)

Protein biosynthesis > ribosome biogenesis > large ribosomal subunit (LSU) > LSU processome > pre-60S ribosomal subunit nuclear export > NOC export complexes (6):
CDE11G1047 CDE04G1968 CDE11G0362 CDE01G0334 CDE02G2488 CDE05G0629

Protein biosynthesis > ribosome biogenesis > large ribosomal subunit (LSU) > LSU processome > pre-60S ribosomal subunit nuclear export > export factor (ARX1) (2):
- CDE12G0536
- CDE06G0106

Protein biosynthesis > ribosome biogenesis > large ribosomal subunit (LSU) > LSU processome > pre-60S ribosomal subunit nuclear export > export factor (Bud20) (1):
- CDE09G0874

Protein biosynthesis > ribosome biogenesis > large ribosomal subunit (LSU) > LSU processome > pre-60S ribosomal subunit nuclear export > ATP-dependent export factor (MDN1) (2):
- CDE12G0087
- CDE12G0416

Protein biosynthesis > ribosome biogenesis > large ribosomal subunit (LSU) > LSU processome > pre-60S ribosomal subunit nuclear export > export factor (NMD3) (2):
- CDE03G0120
- CDE06G1584

Protein biosynthesis > ribosome biogenesis > large ribosomal subunit (LSU) > LSU processome > pre-60S ribosomal subunit nuclear export > export factor (MRT4) (2):
CDE12G0598, CDE06G1320
